L-histidine biosynthesis in Rubripirellula lacrimiformis

Class: Amino-acid biosynthesis. Proteins placed by automatic annotation (unreviewed entries).

Sub-pathway: L-histidine from 5-phospho-alpha-D-ribose 1-diphosphate
Step 1 of 9: ATP phosphoribosyltransferase (EC 2.4.2.17). Genes: hisG (K227x_63260, A0A517NL81)
  1-(5-phospho-beta-D-ribosyl)-ATP + diphosphate = 5-phospho-alpha-D-ribose 1-diphosphate + ATP [RHEA:18473]
Step 2 of 9: phosphoribosyl-ATP diphosphatase (EC 3.6.1.31). Genes: hisE (K227x_63270, A0A517NL82)
  1-(5-phospho-beta-D-ribosyl)-ATP + H2O = 1-(5-phospho-beta-D-ribosyl)-5'-AMP + diphosphate + H(+) [RHEA:22828]
Step 3 of 9: phosphoribosyl-AMP cyclohydrolase (EC 3.5.4.19); phosphoribosyl-ATP diphosphatase (EC 3.6.1.31). Genes: hisI (K227x_60290, A0A517NKD4)
  1-(5-phospho-beta-D-ribosyl)-5'-AMP + H2O = 1-(5-phospho-beta-D-ribosyl)-5-[(5-phospho-beta-D-ribosylamino)methylideneamino]imidazole-4-carboxamide [RHEA:20049]
  1-(5-phospho-beta-D-ribosyl)-ATP + H2O = 1-(5-phospho-beta-D-ribosyl)-5'-AMP + diphosphate + H(+) [RHEA:22828]
Step 5 of 9: imidazole glycerol-phosphate synthase (EC 4.3.2.10). Genes: hisF (K227x_63740, A0A517NLD5)
  5-[(5-phospho-1-deoxy-D-ribulos-1-ylimino)methylamino]-1-(5-phospho-beta-D-ribosyl)imidazole-4-carboxamide + L-glutamine = D-erythro-1-(imidazol-4-yl)glycerol 3-phosphate + 5-amino-1-(5-phospho-beta-D-ribosyl)imidazole-4-carboxamide + L-glutamate + H(+) [RHEA:24793]
Step 5 of 9: imidazole glycerol-phosphate synthase (EC 4.3.2.10); glutaminase (EC 3.5.1.2). Genes: hisH1 (K227x_63280, A0A517NLE0)
  5-[(5-phospho-1-deoxy-D-ribulos-1-ylimino)methylamino]-1-(5-phospho-beta-D-ribosyl)imidazole-4-carboxamide + L-glutamine = D-erythro-1-(imidazol-4-yl)glycerol 3-phosphate + 5-amino-1-(5-phospho-beta-D-ribosyl)imidazole-4-carboxamide + L-glutamate + H(+) [RHEA:24793]
  L-glutamine + H2O = L-glutamate + NH4(+) [RHEA:15889]
Step 6 of 9: imidazoleglycerol-phosphate dehydratase (EC 4.2.1.19). Genes: hisB (K227x_09500, A0A517N609)
  D-erythro-1-(imidazol-4-yl)glycerol 3-phosphate = 3-(imidazol-4-yl)-2-oxopropyl phosphate + H2O [RHEA:11040]
Step 7 of 9: histidinol-phosphate transaminase (EC 2.6.1.9). Genes: hisC (K227x_09490, A0A517N630)
  L-histidinol phosphate + 2-oxoglutarate = 3-(imidazol-4-yl)-2-oxopropyl phosphate + L-glutamate [RHEA:23744]
Step 8 of 9: histidinol-phosphatase (EC 3.1.3.15). Genes: hisK (K227x_31070, A0A517NC52)
  L-histidinol phosphate + H2O = L-histidinol + phosphate [RHEA:14465]
Step 9 of 9: histidinol dehydrogenase (EC 1.1.1.23). Genes: hisD (K227x_09480, A0A517N5Z8)
  L-histidinol + 2 NAD(+) + H2O = L-histidine + 2 NADH + 3 H(+) [RHEA:20641]
